Regulon: Manes.01G253000 targets
Species: Manihot esculenta
Database: PlantRegMap
Method: promoter motif matches that lie in conserved elements or pass the FunTFBS conservation filter

Targets with a functional binding site (FunTFBS) (26):
Manes.01G239500, Manes.02G010700, Manes.02G071400, Manes.02G089400, Manes.04G136000, Manes.05G128200, Manes.05G144400, Manes.06G061400, Manes.07G086400, Manes.08G137200, Manes.10G012900, Manes.12G133600, Manes.13G122800, Manes.15G068900, Manes.15G074100, Manes.15G106400, Manes.15G111600, Manes.15G178000, Manes.16G048100, Manes.17G028000, Manes.17G028100, Manes.17G064500, Manes.17G064600, Manes.17G115000, Manes.17G115100,
Manes.18G015300

Targets with a motif in a conserved element (14):
Manes.05G046200, Manes.12G121400, Manes.10G005100, Manes.06G123500, Manes.S074700, Manes.02G129800, Manes.01G222100, Manes.04G103700, Manes.18G004800, Manes.01G170000, Manes.03G116500, Manes.S038400, Manes.17G079900, Manes.18G037600
